XMP biosynthesis via de novo pathway in Anaerovirgula multivorans

Class: Purine metabolism. Proteins placed by automatic annotation (unreviewed entries).

Sub-pathway: XMP from IMP
Step 1 of 1: IMP dehydrogenase (EC 1.1.1.205). Genes: guaB (SAMN05446037_102327, A0A239HQ58)
  IMP + NAD(+) + H2O = XMP + NADH + H(+) [RHEA:11708]
